Phenylalanine metabolism - Glutamicibacter mishrai
KEGG pathway gmi00360
Organism: Glutamicibacter mishrai (Prokaryotes > Bacteria > Actinomycetota > Glutamicibacter)
Projected from a reference pathway through KEGG orthologs, so not all of it need apply to this organism.
Only part of this genome's gene assignments is listed here.
Class: Metabolism > Amino acid metabolism

## Phenylacetate degradation, phenylaxetate => acetyl-CoA/succinyl-CoA (module M00878, partly present)
1. Phenylacetic acid => Phenylacetyl-CoA. ATP + Phenylacetic acid + CoA <=> AMP + Diphosphate + Phenylacetyl-CoA (R02539, EC 6.2.1.30). Catalysed by phenylacetate-CoA ligase: NMP99_12600.
2. Phenylacetyl-CoA => 2-(1,2-Epoxy-1,2-dihydrophenyl)acetyl-CoA. Phenylacetyl-CoA + Oxygen + NADPH + H+ <=> 2-(1,2-Epoxy-1,2-dihydrophenyl)acetyl-CoA + H2O + NADP+ (R09838, EC 1.14.13.149). Catalysed by ring-1,2-phenylacetyl-CoA epoxidase subunit PaaA: paaA (NMP99_12565); ring-1,2-phenylacetyl-CoA epoxidase subunit PaaB: paaB (NMP99_12560); ring-1,2-phenylacetyl-CoA epoxidase subunit PaaC: paaC (NMP99_12555); ring-1,2-phenylacetyl-CoA epoxidase subunit PaaD: paaJ (NMP99_12550); ring-1,2-phenylacetyl-CoA epoxidase subunit PaaE: paaK (NMP99_12545).
3. 2-(1,2-Epoxy-1,2-dihydrophenyl)acetyl-CoA => 2-Oxepin-2(3H)-ylideneacetyl-CoA. Reaction R09837.
4. 2-Oxepin-2(3H)-ylideneacetyl-CoA => 3-Oxo-5,6-dehydrosuberyl-CoA semialdehyde. 2-Oxepin-2(3H)-ylideneacetyl-CoA + H2O <=> 3-Oxo-5,6-dehydrosuberyl-CoA semialdehyde (R09836, EC 3.3.2.12). Catalysed by oxepin-CoA hydrolase / 3-oxo-5,6-dehydrosuberyl-CoA semialdehyde dehydrogenase: paaZ (NMP99_12620).
5. 3-Oxo-5,6-dehydrosuberyl-CoA semialdehyde => 3-Oxo-5,6-dehydrosuberyl-CoA. 3-Oxo-5,6-dehydrosuberyl-CoA semialdehyde + NADP+ + H2O <=> 3-Oxo-5,6-dehydrosuberyl-CoA + NADPH + H+ (R09820, EC 1.2.1.91). Catalysed by oxepin-CoA hydrolase / 3-oxo-5,6-dehydrosuberyl-CoA semialdehyde dehydrogenase: paaZ.
6. 3-Oxo-5,6-dehydrosuberyl-CoA => 5-Carboxy-2-pentenoyl-CoA. Reaction R09839.
7. 5-Carboxy-2-pentenoyl-CoA => (3S)-3-Hydroxyadipyl-CoA. Reaction R06942.
8. (3S)-3-Hydroxyadipyl-CoA => 3-Oxoadipyl-CoA. (3S)-3-Hydroxyadipyl-CoA + NAD+ <=> 3-Oxoadipyl-CoA + NADH + H+ (R06941, EC 1.1.1.157). Catalysed by 3-hydroxybutyryl-CoA dehydrogenase: NMP99_03705, NMP99_09215, NMP99_12635, NMP99_15400.
9. 3-Oxoadipyl-CoA => Succinyl-CoA. Reaction R00829.

## Further reactions
- trans-Cinnamate => cis-3-(3-Carboxyethenyl)-3,5-cyclohexadiene-1,2-diol. trans-Cinnamate + Oxygen + NADH + H+ <=> cis-3-(3-Carboxyethenyl)-3,5-cyclohexadiene-1,2-diol + NAD+ (R06783, EC 1.14.12.19). Catalysed by 3-phenylpropionate/trans-cinnamate dioxygenase ferredoxin reductase component: NMP99_13965, NMP99_14275; 3-phenylpropionate/trans-cinnamate dioxygenase ferredoxin component: NMP99_14280.
- Phenylpropanoate => cis-3-(Carboxy-ethyl)-3,5-cyclo-hexadiene-1,2-diol. Phenylpropanoate + Oxygen + NADH + H+ <=> cis-3-(Carboxy-ethyl)-3,5-cyclo-hexadiene-1,2-diol + NAD+ (R06782, EC 1.14.12.19). Catalysed by 3-phenylpropionate/trans-cinnamate dioxygenase ferredoxin reductase component: NMP99_13965, NMP99_14275; 3-phenylpropionate/trans-cinnamate dioxygenase ferredoxin component: NMP99_14280.
- Phenylacetyl-CoA => Phenylacetic acid. Phenylacetyl-CoA + H2O <=> Phenylacetic acid + CoA (R09840, EC 3.1.2.-). Catalysed by acyl-CoA thioesterase: paaI (NMP99_12595).
- Phenylpyruvate <=> L-Phenylalanine. L-Phenylalanine + 2-Oxoglutarate <=> Phenylpyruvate + L-Glutamate (R00694, EC 2.6.1.1, 2.6.1.9). Catalysed by aspartate aminotransferase: NMP99_12200; histidinol-phosphate aminotransferase: NMP99_05925, hisC (NMP99_09315), NMP99_14800.
- D-Phenylalanine => Phenylpyruvate. D-Phenylalanine + H2O + Quinone <=> Phenylpyruvate + Ammonia + Hydroquinone (R01374, EC 1.4.5.1). Catalysed by D-amino-acid dehydrogenase: NMP99_01975.
- 2-Phenylacetamide => Phenylacetic acid. 2-Phenylacetamide + H2O <=> Phenylacetic acid + Ammonia (R02540, EC 3.5.1.4). Catalysed by amidase: NMP99_00400.
- L-Phenylalanine => 2-Phenylacetamide. L-Phenylalanine + Oxygen <=> 2-Phenylacetamide + CO2 (R00698, EC 1.11.1.21). Catalysed by catalase-peroxidase: katG (NMP99_01565).
- Phenethylamine <=> Phenylacetaldehyde. Phenethylamine + Oxygen + H2O <=> Phenylacetaldehyde + Ammonia + Hydrogen peroxide (R02613, EC 1.4.3.21). Catalysed by primary-amine oxidase: NMP99_13385.
